Organism: Aureicoccus marinus. Proteins placed by automatic annotation (unreviewed entries).

Sub-pathway: lipid IV(A) from (3R)-3-hydroxytetradecanoyl-[acyl-carrier-protein] and UDP-N-acetyl-alpha-D-glucosamine
Step 2 of 6: UDP-3-O-acyl-N-acetylglucosamine deacetylase (EC 3.5.1.108); 3-hydroxyacyl-[acyl-carrier-protein] dehydratase (EC 4.2.1.59). Genes: fabZ (BST99_04265, A0A2S7T548)
  a UDP-3-O-[(3R)-3-hydroxyacyl]-N-acetyl-alpha-D-glucosamine + H2O = a UDP-3-O-[(3R)-3-hydroxyacyl]-alpha-D-glucosamine + acetate [RHEA:67816]
  a (3R)-hydroxyacyl-[ACP] = a (2E)-enoyl-[ACP] + H2O [RHEA:13097]
Step 6 of 6: tetraacyldisaccharide 4'-kinase (EC 2.7.1.130). Genes: lpxK (BST99_07610, A0A2S7T7Q4)
  a lipid A disaccharide + ATP = a lipid IVA + ADP + H(+) [RHEA:67840]

Pathway: lipid IV(A) biosynthesis (glycolipid biosynthesis) in Aureicoccus marinus.
